Methylglyoxal degradation in Marinobacterium lacunae

Class: Secondary metabolite metabolism. Proteins placed by automatic annotation (unreviewed entries).

Sub-pathway: (R)-lactate from methylglyoxal
Step 1 of 2: lactoylglutathione lyase (EC 4.4.1.5). Genes: ADIMK_1280 (A0A081G222)
  (R)-S-lactoylglutathione = methylglyoxal + glutathione [RHEA:19069]
Step 2 of 2: hydroxyacylglutathione hydrolase (EC 3.1.2.6). Genes: gloB (ADIMK_3688, A0A081FU22)
  an S-(2-hydroxyacyl)glutathione + H2O = a 2-hydroxy carboxylate + glutathione + H(+) [RHEA:21864]
